Path2Models BMID000000141944: Polycyclic aromatic hydrocarbon degradation
Organism: Magnaporthe oryzae (strain 70-15 / ATCC MYA-4617 / FGSC 8958)
2 reactions and 6 genes.
The model assigns no subsystems; reactions are grouped by the KEGG pathway of their KEGG reaction, so a group may be only a fragment of its pathway. Arrows are two-way because the pipeline did not curate directions.

- 2 H(+) + NADH(2-) + salicylate + dioxygen <-> CO(2) + catechol + H2O + NAD(+) in the intracellular. salicylate,NADH:oxygen oxidoreductase (1-hydroxylating, decarboxylating) (EC 1.14.13.1), encoded by MGG_02203 or MGG_03764 or MGG_04166 or MGG_04240 or MGG_10012 or MGG_10014.
- 2 H(+) + NADH(2-) + 1-hydroxy-2-naphthoate + dioxygen <-> CO(2) + H2O + NAD(+) + naphthalene-1,2-diol in the intracellular. 1-hydroxy-2-naphthoate,NADH:oxygen oxidoreductase (2-hydroxylating, decarboxylating) (EC 1.14.13.1, 1.14.13.135), encoded by MGG_02203 or MGG_03764 or MGG_04166 or MGG_04240 or MGG_10012 or MGG_10014.